Organism: Oryza sativa Japonica Group
Source: MapMan bin assignment (MapMan store resource 541)

Genes assigned to this bin (1):
- LOC4345792 (IAA-alanine resistance protein 1)

MapMan bin: Solute transport > carrier-mediated transport > ZIP family > metal cation transporter (IAR)
Identifier: 24.2.11.3
Parent bin: Solute transport > carrier-mediated transport > ZIP family
